UDP-alpha-D-glucuronate biosynthesis in Frateuria terrea

Class: Nucleotide-sugar biosynthesis. Proteins placed by automatic annotation (unreviewed entries).

Sub-pathway: UDP-alpha-D-glucuronate from UDP-alpha-D-glucose
Step 1 of 1: UDP-glucose 6-dehydrogenase (EC 1.1.1.22). Genes: SAMN04487997_1083 (A0A1H6S5C1), SAMN04487997_3465 (A0A1H6Z0C2), SAMN04487997_0001 (A0A1H6ZK27), SAMN04487997_0231 (A0A1H7A488)
  UDP-alpha-D-glucose + 2 NAD(+) + H2O = UDP-alpha-D-glucuronate + 2 NADH + 3 H(+) [RHEA:23596]
